ONIVA01G36110 targets
Oryza nivara, PlantRegMap

Method: promoter scan with the factor's binding motif, no further support

Genes with the motif in their promoter (1582):
EPlONIG00000001280, EPlONIG00000001278, ONIVA03G08010, ONIVA03G38680, ONIVA03G26690, ONIVA06G10610, ONIVA12G13070, ONIVA01G48580, ONIVA09G02080, EPlONIG00000001399, ONIVA12G08030, ONIVA05G11200, ONIVA01G19920, ONIVA01G04720, EPlONIG00000000276, EPlONIG00000001169, ONIVA10G06730, ONIVA08G10170, ONIVA05G22740, ONIVA08G22570, ONIVA08G20910, ONIVA04G15880, ONIVA08G12800, ONIVA01G30780, EPlONIG00000001784,
EPlONIG00000000457, ONIVA07G26480, ONIVA10G15980, ONIVA03G09160, ONIVA03G38530, ONIVA08G01320, ONIVA05G04250, ONIVA12G06810, EPlONIG00000000243, EPlONIG00000000453, ONIVA06G12600, ONIVA11G04420, ONIVA08G05700, ONIVA02G13180, EPlONIG00000000285, ONIVA03G40780, ONIVA05G00620, ONIVA06G17180, ONIVA11G04830, EPlONIG00000001591, ONIVA10G19910, ONIVA01G24170, ONIVA04G15840, ONIVA04G02480, ONIVA08G26540,
ONIVA01G11190, ONIVA05G23090, ONIVA08G01620, EPlONIG00000000992, ONIVA03G13070, ONIVA03G39360, ONIVA10G07820, ONIVA10G10630, ONIVA01G16710, EPlONIG00000000450, ONIVA11G05450, ONIVA03G18810, ONIVA02G22400, ONIVA01G05860, ONIVA07G16810, ONIVA07G14350, ONIVA01G20290, ONIVA09G14730, ONIVA07G02310, ONIVA04G16260, ONIVA01G39430, ONIVA11G17440, ONIVA09G09020, ONIVA12G10910, EPlONIG00000000547,
ONIVA06G09990, ONIVA01G40910, EPlONIG00000000062, ONIVA04G16630, ONIVA04G22560, EPlONIG00000001511, ONIVA03G27000, ONIVA07G14470, ONIVA03G38870, EPlONIG00000000745, ONIVA03G25770, ONIVA06G13960, ONIVA07G22490, EPlONIG00000000147, ONIVA06G14960, EPlONIG00000000536, ONIVA09G15230, ONIVA03G01010, ONIVA05G12740, ONIVA08G09420, EPlONIG00000001048, ONIVA08G11360, ONIVA04G26870, ONIVA12G09500, EPlONIG00000000030,
ONIVA09G03180, EPlONIG00000001248, ONIVA02G37280, ONIVA06G12420, ONIVA03G23320, ONIVA02G40150, ONIVA06G06540, ONIVA09G20420, ONIVA03G31080, ONIVA09G20010, ONIVA04G08050, ONIVA08G15820, ONIVA11G04700, ONIVA06G08950, ONIVA06G04160, ONIVA03G10930, EPlONIG00000001824, EPlONIG00000000001, EPlONIG00000000925, ONIVA06G24950, ONIVA10G02730, ONIVA08G14550, ONIVA11G03820, EPlONIG00000000734, ONIVA05G12250,
ONIVA01G51580, ONIVA11G10630, EPlONIG00000001155, ONIVA08G16830, ONIVA07G03660, EPlONIG00000000640, EPlONIG00000001050, ONIVA03G08830, ONIVA02G08740, EPlONIG00000000034, EPlONIG00000000513, ONIVA07G14340, ONIVA03G03830, ONIVA02G10460, ONIVA01G38800, ONIVA01G30280, EPlONIG00000001179, ONIVA01G19640, ONIVA11G21730, ONIVA06G20550, ONIVA11G21530, ONIVA01G12380, ONIVA03G31770, ONIVA05G15420, ONIVA06G20890,
ONIVA08G11980, ONIVA01G04890, ONIVA04G07820, ONIVA03G16250, ONIVA11G05300, EPlONIG00000001293, ONIVA10G05430, ONIVA03G32180, ONIVA02G34400, ONIVA03G22910, ONIVA02G36370, ONIVA02G22800, ONIVA05G06350, ONIVA02G20310, ONIVA01G27160, ONIVA02G24340, ONIVA07G15380, EPlONIG00000000553, ONIVA05G17070, ONIVA02G07550, ONIVA03G18570, ONIVA11G21270, ONIVA12G08610, ONIVA06G00820, ONIVA10G11590,
ONIVA07G03300, ONIVA05G24960, EPlONIG00000000462, ONIVA08G23290, EPlONIG00000000887, ONIVA05G22790, ONIVA07G11300, EPlONIG00000000205, ONIVA02G33020, ONIVA09G20510, ONIVA10G11650, EPlONIG00000000287, ONIVA04G00930, EPlONIG00000001275, ONIVA11G03550, EPlONIG00000001540, ONIVA04G17640, ONIVA07G09920, ONIVA03G16980, ONIVA09G04240, EPlONIG00000001615, EPlONIG00000001047, ONIVA04G12790, ONIVA04G01390, ONIVA01G09890,
ONIVA05G10570, ONIVA02G16710, ONIVA03G14620, ONIVA02G08210, ONIVA12G10560, EPlONIG00000001810, EPlONIG00000000575, ONIVA06G11670, ONIVA01G25400, ONIVA04G11220, EPlONIG00000001168, EPlONIG00000001933, ONIVA09G01610, ONIVA02G09140, EPlONIG00000000578, ONIVA03G36330, ONIVA02G20100, ONIVA01G48060, ONIVA01G44530, ONIVA07G05820, ONIVA11G02060, EPlONIG00000000338, ONIVA11G14980, ONIVA11G05170, ONIVA11G11570,
ONIVA03G06750, ONIVA05G09240, ONIVA01G36140, ONIVA01G38830, EPlONIG00000000788, ONIVA04G13140, ONIVA10G10320, ONIVA05G07990, EPlONIG00000000559, ONIVA12G13020, EPlONIG00000001159, ONIVA09G09010, ONIVA12G10020, EPlONIG00000000218, EPlONIG00000001360, ONIVA07G12440, ONIVA09G00560, EPlONIG00000001696, ONIVA07G00520, ONIVA02G32360, ONIVA11G07410, EPlONIG00000000837, ONIVA03G29250, EPlONIG00000001326, ONIVA08G22980,
EPlONIG00000001313, ONIVA01G44280, ONIVA05G17570, ONIVA05G24490, EPlONIG00000000688, ONIVA10G05650, ONIVA05G02810, ONIVA02G40580, ONIVA11G12920, ONIVA04G17820, ONIVA05G27770, ONIVA11G20350, ONIVA02G35340, ONIVA04G21360, ONIVA02G22070, ONIVA12G05180, ONIVA12G10550, ONIVA11G13080, ONIVA07G13550, EPlONIG00000001606, ONIVA10G22100, ONIVA11G10340, ONIVA11G18220, ONIVA05G15150, EPlONIG00000001297,
ONIVA10G00260, EPlONIG00000001161, EPlONIG00000000037, ONIVA08G21500, ONIVA03G18970, EPlONIG00000001632, ONIVA02G18130, ONIVA04G28080, EPlONIG00000001186, ONIVA09G02990, ONIVA11G03200, ONIVA02G28850, ONIVA01G14660, ONIVA05G23950, ONIVA01G15750, ONIVA06G29990, ONIVA07G21040, ONIVA09G20360, ONIVA07G07330, ONIVA04G00340, ONIVA02G11700, ONIVA11G04570, EPlONIG00000001202, ONIVA03G23840, ONIVA08G26030,
EPlONIG00000000398, EPlONIG00000000865, ONIVA09G12150, ONIVA09G15360, EPlONIG00000001618, ONIVA04G11470, ONIVA05G05660, EPlONIG00000000741, ONIVA01G51700, ONIVA11G18360, EPlONIG00000001209, ONIVA08G23320, ONIVA10G01120, EPlONIG00000000780, EPlONIG00000000471, ONIVA04G29060, ONIVA07G08160, ONIVA05G02160, ONIVA06G13810, ONIVA08G05250, ONIVA08G14310, EPlONIG00000000315, ONIVA12G04850, ONIVA10G21580, ONIVA11G16290,
ONIVA07G23390, ONIVA03G24230, EPlONIG00000001590, ONIVA03G43830, ONIVA06G15770, ONIVA07G25050, ONIVA03G43310, ONIVA10G02050, EPlONIG00000001384, EPlONIG00000001054, ONIVA03G01160, ONIVA01G01470, ONIVA05G00610, ONIVA07G26040, ONIVA07G02790, ONIVA02G26050, ONIVA10G00030, ONIVA05G16260, ONIVA08G21880, ONIVA10G20050, ONIVA07G02620, EPlONIG00000000226, ONIVA03G40580, ONIVA06G29790, ONIVA07G09660,
ONIVA02G27980, ONIVA09G06300, EPlONIG00000001563, ONIVA03G16720, EPlONIG00000000757, ONIVA02G08100, ONIVA11G03950, ONIVA04G22130, EPlONIG00000000230, ONIVA03G03550, ONIVA10G06430, ONIVA03G15830, EPlONIG00000001158, EPlONIG00000001394, ONIVA03G24420, EPlONIG00000001301, ONIVA01G42810, ONIVA07G01020, EPlONIG00000000468, EPlONIG00000000582, ONIVA12G18750, ONIVA06G18310, EPlONIG00000001497, ONIVA03G21130, ONIVA11G12530,
EPlONIG00000000923, EPlONIG00000000565, ONIVA11G19450, ONIVA05G21990, ONIVA07G02210, ONIVA05G08850, EPlONIG00000000602, ONIVA09G10440, ONIVA06G25430, ONIVA08G25580, ONIVA02G20120, ONIVA05G01080, EPlONIG00000000258, EPlONIG00000000651, ONIVA04G14450, ONIVA04G21300, ONIVA06G05360, ONIVA02G30070, ONIVA09G10770, ONIVA08G06740, ONIVA01G07140, ONIVA06G28120, ONIVA04G09440, ONIVA05G03030, ONIVA02G27750,
ONIVA01G17850, ONIVA12G11180, ONIVA03G26170, EPlONIG00000000760, ONIVA03G30180, ONIVA03G25840, EPlONIG00000001218, EPlONIG00000000132, ONIVA06G27990, ONIVA12G12300, EPlONIG00000000159, EPlONIG00000000140, ONIVA12G10710, ONIVA01G09870, ONIVA04G19610, EPlONIG00000000153, ONIVA08G11790, ONIVA01G07600, ONIVA02G10640, ONIVA10G17090, EPlONIG00000001619, ONIVA03G33050, ONIVA10G10840, ONIVA07G13420, ONIVA05G01190,
ONIVA10G19980, ONIVA03G33630, ONIVA04G22870, ONIVA01G45560, EPlONIG00000000906, ONIVA07G05850, ONIVA04G12720, ONIVA05G02780, ONIVA07G13610, ONIVA09G01030, ONIVA07G27280, EPlONIG00000000903, ONIVA03G26160, EPlONIG00000000731, ONIVA10G21940, ONIVA01G20880, EPlONIG00000000569, ONIVA01G50070, ONIVA11G09710, EPlONIG00000001064, ONIVA04G02070, EPlONIG00000000584, ONIVA03G40220, ONIVA09G13820, ONIVA04G11530,
ONIVA07G15460, ONIVA02G01050, ONIVA03G12900, ONIVA04G13100, ONIVA08G07930, ONIVA10G00960, ONIVA04G29970, ONIVA09G13440, EPlONIG00000001532, ONIVA03G29960, ONIVA01G15110, ONIVA04G15260, EPlONIG00000000323, ONIVA07G12980, ONIVA02G10820, EPlONIG00000000888, ONIVA06G20430, ONIVA01G19740, ONIVA01G13800, ONIVA02G20140, ONIVA06G08450, ONIVA03G41880, ONIVA06G07610, EPlONIG00000001616, ONIVA10G19250,
ONIVA01G37790, ONIVA02G00420, ONIVA08G20750, EPlONIG00000001400, ONIVA10G17790, EPlONIG00000001350, ONIVA02G00570, ONIVA09G00310, ONIVA03G19440, EPlONIG00000001084, ONIVA06G15210, ONIVA12G13130, ONIVA12G18110, ONIVA09G19280, EPlONIG00000000038, ONIVA07G22050, ONIVA03G10100, ONIVA01G40720, ONIVA06G17920, EPlONIG00000001512, EPlONIG00000000473, ONIVA03G43320, ONIVA10G14500, EPlONIG00000001516, ONIVA02G05240,
ONIVA03G13060, ONIVA09G11240, ONIVA06G25500, EPlONIG00000001439, ONIVA02G41370, ONIVA01G28670, EPlONIG00000000586, ONIVA08G01710, ONIVA04G06690, ONIVA07G11010, ONIVA03G37100, ONIVA01G36250, ONIVA03G32330, ONIVA05G12270, ONIVA01G13440, EPlONIG00000000057, ONIVA01G20760, ONIVA03G27200, ONIVA08G23770, ONIVA02G26360, EPlONIG00000001279, ONIVA09G12130, ONIVA08G11690, ONIVA10G21800, ONIVA12G17880,
ONIVA06G07080, ONIVA01G15770, EPlONIG00000001611, ONIVA01G50090, ONIVA02G01480, ONIVA08G24070, ONIVA11G12390, ONIVA05G03930, EPlONIG00000000916, ONIVA01G30400, ONIVA07G20910, ONIVA04G28550, ONIVA09G08990, ONIVA08G15070, ONIVA03G15760, ONIVA11G05370, ONIVA02G33720, ONIVA03G03480, ONIVA06G29960, EPlONIG00000000414, ONIVA10G02320, EPlONIG00000000019, ONIVA03G02150, ONIVA06G20240, ONIVA06G20730,
ONIVA01G24450, ONIVA05G14250, ONIVA10G16420, ONIVA08G07030, EPlONIG00000000623, ONIVA05G28720, ONIVA03G10310, ONIVA05G05070, ONIVA06G06290, ONIVA05G08290, ONIVA12G07350, ONIVA09G10450, ONIVA10G11490, ONIVA04G01670, EPlONIG00000001178, ONIVA06G00450, EPlONIG00000000818, ONIVA08G22920, ONIVA01G01980, ONIVA02G06610, ONIVA01G27330, ONIVA04G06950, ONIVA06G04360, ONIVA02G03000, ONIVA11G16180,
ONIVA01G05560, ONIVA08G00520, ONIVA08G17990, ONIVA04G22890, ONIVA12G01240, EPlONIG00000001531, EPlONIG00000001545, ONIVA06G01560, EPlONIG00000001398, ONIVA06G28740, ONIVA06G04680, ONIVA10G00680, ONIVA02G37230, ONIVA02G24720, ONIVA08G23680, ONIVA02G40070, EPlONIG00000000571, ONIVA06G20230, EPlONIG00000000557, ONIVA10G11720, ONIVA09G06000, ONIVA12G04230, ONIVA03G15270, ONIVA12G14650, ONIVA09G15950,
ONIVA02G26060, ONIVA01G51660, EPlONIG00000001493, ONIVA05G20770, ONIVA06G27400, ONIVA03G24290, ONIVA09G15840, ONIVA05G04180, ONIVA11G13280, ONIVA06G15120, EPlONIG00000000007, ONIVA10G15790, ONIVA01G34570, EPlONIG00000000946, ONIVA08G24780, EPlONIG00000001038, ONIVA03G35450, ONIVA01G40170, ONIVA05G15490, EPlONIG00000001646, ONIVA02G39780, EPlONIG00000000752, ONIVA09G17800, ONIVA01G00510, ONIVA03G16960,
ONIVA02G41000, EPlONIG00000001163, EPlONIG00000000166, ONIVA03G30860, ONIVA06G02580, EPlONIG00000000097, ONIVA04G02040, EPlONIG00000001548, ONIVA09G16280, ONIVA03G19110, EPlONIG00000001057, ONIVA01G14670, ONIVA02G10000, ONIVA06G00120, ONIVA01G50830, EPlONIG00000000397, ONIVA10G14170, ONIVA03G09410, ONIVA04G00070, ONIVA03G41320, ONIVA10G01420, ONIVA05G13170, ONIVA06G06530, EPlONIG00000001306, ONIVA02G13880,
ONIVA02G30340, EPlONIG00000000254, ONIVA05G00310, ONIVA04G24040, ONIVA10G10550, ONIVA10G04590, EPlONIG00000000003, ONIVA02G04870, ONIVA06G30250, ONIVA01G21420, ONIVA01G01500, ONIVA10G04230, ONIVA08G25630, EPlONIG00000001249, ONIVA01G44060, ONIVA12G15940, ONIVA03G16510, ONIVA01G48740, ONIVA09G14330, ONIVA10G07600, ONIVA01G34050, ONIVA05G24200, ONIVA03G40370, EPlONIG00000000549, ONIVA03G30730,
EPlONIG00000000182, ONIVA03G33250, ONIVA08G15760, EPlONIG00000000522, ONIVA02G00400, ONIVA07G19860, EPlONIG00000001056, ONIVA07G24120, ONIVA10G01990, EPlONIG00000001214, ONIVA12G17350, ONIVA01G17820, ONIVA06G02220, ONIVA03G05510, ONIVA05G20700, ONIVA02G37200, ONIVA02G35440, EPlONIG00000000878, ONIVA02G34990, EPlONIG00000000554, EPlONIG00000001151, ONIVA05G14440, ONIVA05G23570, ONIVA03G12850, ONIVA07G09220,
ONIVA01G20250, ONIVA12G06430, EPlONIG00000001254, ONIVA01G49620, ONIVA12G04310, ONIVA12G14750, EPlONIG00000001396, ONIVA08G03930, ONIVA01G00580, EPlONIG00000000355, EPlONIG00000000195, ONIVA05G03040, ONIVA06G29370, ONIVA05G00480, ONIVA12G05350, EPlONIG00000000467, ONIVA01G05320, ONIVA01G49900, EPlONIG00000000031, ONIVA05G22400, ONIVA02G07900, EPlONIG00000000259, ONIVA02G36150, ONIVA04G26240, ONIVA02G32550,
EPlONIG00000000650, EPlONIG00000000961, ONIVA07G10940, ONIVA01G22440, ONIVA05G23710, ONIVA02G37330, ONIVA04G21960, ONIVA04G06470, ONIVA04G11040, EPlONIG00000001052, ONIVA08G12240, ONIVA03G11200, ONIVA02G28040, ONIVA11G19440, ONIVA12G12800, ONIVA09G09140, ONIVA03G15160, EPlONIG00000001574, EPlONIG00000001036, ONIVA08G23920, ONIVA01G15310, ONIVA08G03220, EPlONIG00000001554, ONIVA02G28600, ONIVA05G28800,
ONIVA06G26860, ONIVA10G14980, ONIVA04G26840, ONIVA01G02500, ONIVA06G06950, ONIVA04G05480, ONIVA10G07190, ONIVA12G18250, ONIVA09G08040, ONIVA11G03110, ONIVA02G21260, ONIVA05G24630, EPlONIG00000001037, ONIVA11G11300, ONIVA01G27350, ONIVA02G17820, ONIVA01G30170, ONIVA01G25410, ONIVA06G22290, EPlONIG00000001284, EPlONIG00000000535, ONIVA01G44680, ONIVA02G26550, EPlONIG00000001203, EPlONIG00000001383,
ONIVA01G12340, EPlONIG00000000400, ONIVA06G15110, ONIVA01G10310, EPlONIG00000001174, EPlONIG00000000570, ONIVA09G20330, ONIVA11G16170, ONIVA08G26370, ONIVA08G18630, ONIVA10G13060, ONIVA06G27790, EPlONIG00000001806, EPlONIG00000001504, ONIVA08G06450, ONIVA02G23950, ONIVA01G45910, ONIVA08G21730, EPlONIG00000001372, EPlONIG00000000915, ONIVA07G08120, ONIVA01G39900, ONIVA06G09900, ONIVA06G15700, ONIVA05G15470,
ONIVA03G17090, ONIVA04G27520, ONIVA05G13280, ONIVA11G13060, ONIVA11G02660, ONIVA05G12410, ONIVA02G30330, ONIVA12G15010, ONIVA07G10450, ONIVA09G08060, ONIVA07G10920, ONIVA10G17310, ONIVA11G15450, ONIVA08G00190, ONIVA07G21330, ONIVA06G27840, ONIVA07G21140, ONIVA04G25150, EPlONIG00000001053, EPlONIG00000001600, ONIVA01G36870, ONIVA07G01900, ONIVA06G22060, ONIVA02G15440, EPlONIG00000000006,
ONIVA01G32230, ONIVA12G02190, ONIVA03G43290, ONIVA03G36760, ONIVA06G14130, ONIVA12G06980, ONIVA01G46130, ONIVA01G49100, ONIVA08G22690, ONIVA12G03660, ONIVA11G10390, ONIVA06G01550, ONIVA07G04150, ONIVA02G22660, ONIVA12G07060, ONIVA05G17410, ONIVA07G07900, ONIVA07G02960, ONIVA08G06070, ONIVA10G05560, ONIVA04G06520, ONIVA08G04830, EPlONIG00000000583, EPlONIG00000000427, ONIVA06G01870,
ONIVA06G23220, ONIVA07G19240, ONIVA01G13940, EPlONIG00000000732, ONIVA03G16940, ONIVA07G02650, ONIVA03G09920, ONIVA03G06210, ONIVA07G21880, ONIVA04G00050, ONIVA07G09760, ONIVA12G02120, ONIVA10G10340, ONIVA03G24390, ONIVA02G07490, EPlONIG00000000141, ONIVA05G14160, ONIVA03G22990, ONIVA08G23200, ONIVA01G05710, ONIVA07G23400, ONIVA05G28640, EPlONIG00000001181, ONIVA09G14150, ONIVA07G27290,
ONIVA01G04620, EPlONIG00000001387, ONIVA03G41470, ONIVA06G05340, ONIVA06G31070, EPlONIG00000000857, EPlONIG00000000886, ONIVA09G15910, ONIVA03G37640, ONIVA01G48750, ONIVA02G38870, ONIVA06G22500, ONIVA03G30740, ONIVA12G13390, ONIVA05G12420, EPlONIG00000001524, ONIVA01G33410, ONIVA09G17630, ONIVA01G28650, EPlONIG00000000050, ONIVA06G17830, ONIVA03G18900, ONIVA12G11860, ONIVA01G28930, EPlONIG00000001176,
ONIVA04G23290, EPlONIG00000000546, ONIVA05G19600, EPlONIG00000000935, ONIVA08G20050, ONIVA08G07260, ONIVA01G42490, ONIVA05G02970, ONIVA10G19180, ONIVA03G09310, ONIVA02G36720, ONIVA12G07840, ONIVA02G00220, EPlONIG00000000556, ONIVA06G07520, ONIVA04G06490, ONIVA08G17420, ONIVA10G22160, ONIVA03G27900, ONIVA11G12990, ONIVA04G00350, EPlONIG00000000937, EPlONIG00000001388, ONIVA01G16760, ONIVA06G22930,
EPlONIG00000000881, ONIVA03G39210, ONIVA07G17660, ONIVA01G31310, ONIVA01G11240, ONIVA08G00890, ONIVA01G49250, ONIVA07G09360, ONIVA03G21580, ONIVA10G11550, ONIVA07G21160, ONIVA11G08230, ONIVA01G13190, EPlONIG00000001566, ONIVA08G04190, ONIVA10G05010, EPlONIG00000001572, ONIVA10G17370, ONIVA03G10390, ONIVA06G24430, EPlONIG00000001318, ONIVA04G23170, ONIVA02G01980, ONIVA04G11660, ONIVA02G25250,
ONIVA12G03600, ONIVA01G32060, ONIVA03G29890, ONIVA06G14260, ONIVA06G01630, ONIVA03G18760, ONIVA08G23990, EPlONIG00000001683, ONIVA01G29180, ONIVA03G18400, ONIVA03G00900, ONIVA01G16450, EPlONIG00000000413, ONIVA09G09910, ONIVA03G40420, ONIVA05G28290, ONIVA10G17500, ONIVA11G05940, EPlONIG00000001232, ONIVA05G01240, ONIVA01G32570, EPlONIG00000000544, ONIVA09G06420, ONIVA06G25190, EPlONIG00000001382,
EPlONIG00000000723, ONIVA07G24400, ONIVA09G14260, EPlONIG00000001510, EPlONIG00000001296, ONIVA03G28900, ONIVA03G37090, ONIVA02G23330, ONIVA11G14860, ONIVA03G03410, ONIVA10G06790, ONIVA06G26220, ONIVA06G01780, EPlONIG00000000548, ONIVA05G05290, ONIVA02G01990, ONIVA02G39790, EPlONIG00000000891, ONIVA11G15420, ONIVA02G09050, ONIVA05G14320, ONIVA07G10610, ONIVA04G25840, EPlONIG00000001533, ONIVA07G07760,
ONIVA04G03710, ONIVA02G40530, ONIVA05G14870, ONIVA04G25140, EPlONIG00000000540, ONIVA11G10380, ONIVA01G45070, ONIVA11G15830, ONIVA01G46470, ONIVA02G15030, EPlONIG00000000438, ONIVA06G11320, ONIVA05G18630, EPlONIG00000000784, ONIVA05G08460, EPlONIG00000000775, EPlONIG00000001508, ONIVA08G04250, EPlONIG00000001062, ONIVA07G09010, EPlONIG00000001547, ONIVA01G46990, ONIVA07G21900, ONIVA07G21320, ONIVA08G18130,
ONIVA02G04400, ONIVA01G19680, ONIVA02G26270, EPlONIG00000001156, ONIVA10G02810, ONIVA05G07270, ONIVA05G30260, ONIVA03G17110, ONIVA01G13040, EPlONIG00000000762, ONIVA03G17910, ONIVA07G02610, ONIVA06G07580, ONIVA11G22080, ONIVA01G16950, ONIVA03G09110, ONIVA05G26570, ONIVA05G06590, EPlONIG00000001162, EPlONIG00000001153, ONIVA09G11750, ONIVA02G31570, ONIVA02G29840, ONIVA04G07590, ONIVA03G10320,
ONIVA04G19590, ONIVA04G21450, ONIVA05G14370, ONIVA01G22230, ONIVA08G16630, ONIVA12G05940, ONIVA11G01140, ONIVA02G23930, ONIVA02G22580, ONIVA11G18210, EPlONIG00000000763, ONIVA01G29910, ONIVA04G14320, EPlONIG00000000008, ONIVA02G01970, ONIVA05G15210, EPlONIG00000001142, ONIVA03G26510, ONIVA11G13300, ONIVA04G19580, EPlONIG00000001593, EPlONIG00000000735, ONIVA03G27800, ONIVA06G24620, EPlONIG00000000011,
ONIVA01G12540, ONIVA03G24700, ONIVA11G21640, ONIVA04G23550, ONIVA03G41390, ONIVA03G26150, ONIVA01G44710, EPlONIG00000000069, EPlONIG00000001631, ONIVA02G06620, ONIVA11G10090, ONIVA10G21340, EPlONIG00000000973, ONIVA02G31800, ONIVA01G23930, ONIVA02G02390, ONIVA02G25340, EPlONIG00000000678, ONIVA03G01150, ONIVA08G04490, ONIVA05G21250, ONIVA04G21170, ONIVA05G23380, EPlONIG00000000930, ONIVA02G25820,
ONIVA04G27650, ONIVA07G01520, ONIVA07G03890, EPlONIG00000001295, EPlONIG00000001393, ONIVA02G25680, ONIVA03G28040, ONIVA07G08270, EPlONIG00000001065, ONIVA05G21680, ONIVA07G23850, ONIVA03G16860, ONIVA03G05840, ONIVA09G17330, ONIVA05G27090, ONIVA03G19550, ONIVA03G42720, ONIVA05G04830, ONIVA02G28070, ONIVA02G01370, ONIVA10G02570, EPlONIG00000001582, ONIVA11G15930, EPlONIG00000001456, ONIVA05G25590,
ONIVA02G37770, ONIVA01G16010, ONIVA01G21480, ONIVA06G31390, ONIVA02G04390, ONIVA08G26160, ONIVA04G03560, ONIVA09G14720, ONIVA03G09710, EPlONIG00000000921, EPlONIG00000000260, ONIVA07G14090, EPlONIG00000000641, EPlONIG00000000778, ONIVA01G19560, ONIVA08G00710, EPlONIG00000001311, ONIVA02G20540, EPlONIG00000000543, ONIVA05G05390, ONIVA02G20340, ONIVA06G10190, ONIVA09G17560, ONIVA07G21350, ONIVA05G03330,
ONIVA12G08040, EPlONIG00000001196, ONIVA07G20540, ONIVA02G20510, ONIVA04G19990, ONIVA02G08580, ONIVA04G00270, EPlONIG00000001607, ONIVA04G18100, ONIVA02G05330, ONIVA07G12850, ONIVA07G21510, ONIVA04G01520, ONIVA10G07160, ONIVA10G20070, ONIVA12G05720, ONIVA06G24300, ONIVA05G05040, EPlONIG00000001044, ONIVA02G33980, ONIVA08G13610, ONIVA01G15250, ONIVA10G08560, ONIVA11G18660, ONIVA02G06630,
ONIVA06G10160, ONIVA06G24930, ONIVA05G07510, EPlONIG00000001019, ONIVA07G07720, ONIVA01G08200, ONIVA12G17870, ONIVA06G28130, EPlONIG00000000991, ONIVA05G27190, ONIVA03G25890, ONIVA09G08920, ONIVA10G00140, ONIVA12G12150, ONIVA02G16230, ONIVA11G08140, ONIVA04G04910, ONIVA04G25640, ONIVA11G05130, ONIVA10G19630, ONIVA08G21180, EPlONIG00000000171, ONIVA11G10810, ONIVA10G05040, EPlONIG00000000213,
EPlONIG00000000012, EPlONIG00000000877, ONIVA02G32860, ONIVA01G04220, ONIVA10G00650, ONIVA03G08190, ONIVA01G38300, ONIVA10G07990, ONIVA11G05250, ONIVA01G35460, ONIVA02G09650, ONIVA08G07950, EPlONIG00000000733, EPlONIG00000000601, ONIVA11G04140, ONIVA05G28690, ONIVA06G22520, ONIVA06G30690, EPlONIG00000000901, ONIVA07G16090, ONIVA02G07970, ONIVA12G15000, ONIVA01G38010, ONIVA04G17520, ONIVA12G04940,
EPlONIG00000001175, ONIVA12G10380, EPlONIG00000000086, ONIVA10G13170, ONIVA11G10290, ONIVA03G18480, ONIVA03G04420, ONIVA07G04790, EPlONIG00000000669, EPlONIG00000001898, ONIVA12G04800, ONIVA04G29050, ONIVA12G10200, EPlONIG00000000758, ONIVA05G23890, ONIVA03G34760, EPlONIG00000001028, ONIVA09G20500, EPlONIG00000001562, ONIVA06G02860, ONIVA03G09870, ONIVA06G13190, EPlONIG00000000073, ONIVA12G10360, EPlONIG00000000997,
ONIVA01G08620, ONIVA07G14750, ONIVA02G17410, EPlONIG00000001190, ONIVA06G14000, ONIVA05G14470, EPlONIG00000000395, ONIVA01G45030, ONIVA12G05920, ONIVA08G15770, ONIVA03G04910, EPlONIG00000001523, ONIVA06G16600, ONIVA10G08450, ONIVA01G22480, ONIVA01G03800, ONIVA07G08770, EPlONIG00000001083, ONIVA04G05300, ONIVA10G06360, EPlONIG00000001539, ONIVA11G10750, ONIVA09G03770, ONIVA10G08780, ONIVA09G16720,
ONIVA02G35930, ONIVA10G06660, ONIVA05G21700, ONIVA10G12240, ONIVA03G22700, ONIVA01G00410, ONIVA08G05660, ONIVA03G12830, EPlONIG00000000177, EPlONIG00000000896, ONIVA02G00430, EPlONIG00000000929, EPlONIG00000000240, EPlONIG00000001589, EPlONIG00000001063, ONIVA01G39870, ONIVA07G21740, ONIVA05G07500, ONIVA02G07020, ONIVA03G02810, ONIVA01G46100, EPlONIG00000000581, EPlONIG00000001904, ONIVA08G10910, ONIVA12G13050,
ONIVA01G12770, ONIVA02G36760, ONIVA06G16960, ONIVA01G15190, ONIVA01G39130, EPlONIG00000001386, ONIVA02G06080, ONIVA01G11270, EPlONIG00000000905, ONIVA10G03830, ONIVA02G11750, ONIVA04G22070, ONIVA11G07570, ONIVA04G28410, ONIVA03G21690, ONIVA10G21970, ONIVA10G02490, ONIVA10G20170, ONIVA02G17840, ONIVA08G21100, ONIVA09G16600, ONIVA10G20740, ONIVA05G02470, ONIVA02G33210, ONIVA05G12330,
ONIVA07G15840, ONIVA12G10340, ONIVA06G13540, ONIVA03G19590, ONIVA01G47500, ONIVA08G13890, EPlONIG00000000206, ONIVA07G05010, ONIVA01G25340, ONIVA05G01990, EPlONIG00000001459, ONIVA01G47480, ONIVA08G21490, ONIVA01G32730, EPlONIG00000000712, ONIVA12G17230, ONIVA01G32410, EPlONIG00000001198, EPlONIG00000001605, ONIVA05G12870, ONIVA08G01250, EPlONIG00000001578, ONIVA02G04830, ONIVA02G28810, ONIVA11G20870,
ONIVA09G06040, ONIVA11G12330, ONIVA04G25970, ONIVA01G43130, ONIVA09G05740, ONIVA01G00670, ONIVA08G11540, EPlONIG00000001243, ONIVA12G15090, EPlONIG00000001580, ONIVA03G14970, EPlONIG00000001160, EPlONIG00000000504, ONIVA03G19830, ONIVA02G33900, EPlONIG00000001556, ONIVA01G14310, EPlONIG00000001649, ONIVA11G05470, EPlONIG00000001936, ONIVA06G24500, EPlONIG00000000463, ONIVA03G42360, ONIVA09G17790, EPlONIG00000000939,
ONIVA03G09370, ONIVA12G06770, EPlONIG00000000538, ONIVA12G06660, ONIVA10G12930, ONIVA01G18530, ONIVA09G08290, EPlONIG00000000843, ONIVA02G10970, ONIVA11G22850, ONIVA01G32100, EPlONIG00000001081, EPlONIG00000001603, ONIVA05G08450, ONIVA01G18800, ONIVA08G06110, ONIVA07G01760, ONIVA08G08010, ONIVA01G46380, ONIVA05G07550, ONIVA09G06820, EPlONIG00000001152, ONIVA02G40620, EPlONIG00000000002, ONIVA05G04210,
ONIVA03G39190, ONIVA01G48850, ONIVA08G23480, ONIVA02G17270, ONIVA08G12400, EPlONIG00000000914, ONIVA12G10240, ONIVA12G12410, ONIVA01G42830, ONIVA01G11720, ONIVA10G11140, EPlONIG00000000594, ONIVA04G28880, ONIVA06G30990, ONIVA10G00020, ONIVA12G06850, ONIVA05G03280, ONIVA07G11910, EPlONIG00000000017, ONIVA01G03930, EPlONIG00000001273, EPlONIG00000001359, EPlONIG00000000753, ONIVA09G06440, ONIVA01G13260,
ONIVA12G03900, EPlONIG00000001025, EPlONIG00000000499, EPlONIG00000001011, ONIVA02G04760, ONIVA08G11960, ONIVA01G46480, ONIVA01G50840, ONIVA01G50140, ONIVA01G25110, EPlONIG00000000176, ONIVA07G15010, ONIVA09G04490, EPlONIG00000001506, ONIVA06G26490, EPlONIG00000000552, ONIVA01G39330, ONIVA03G26350, ONIVA05G13610, ONIVA08G16970, EPlONIG00000000566, ONIVA01G21080, ONIVA08G21720, EPlONIG00000001409, ONIVA01G40700,
ONIVA02G00790, ONIVA02G07040, ONIVA07G12720, ONIVA12G14230, ONIVA04G27980, ONIVA03G19620, ONIVA01G17220, EPlONIG00000000201, ONIVA06G16310, ONIVA11G02250, ONIVA02G22080, ONIVA06G30790, EPlONIG00000000744, EPlONIG00000000742, ONIVA10G16260, ONIVA08G22790, ONIVA10G13940, ONIVA09G19300, ONIVA09G11610, ONIVA10G02280, ONIVA06G03530, ONIVA04G00610, EPlONIG00000001034, EPlONIG00000001200, ONIVA06G15690,
ONIVA05G29490, ONIVA05G08050, EPlONIG00000001145, ONIVA02G39620, ONIVA03G42530, ONIVA02G00660, ONIVA03G22220, ONIVA10G13340, ONIVA05G01310, ONIVA08G19100, EPlONIG00000001020, ONIVA01G03940, ONIVA05G28390, ONIVA11G19460, ONIVA03G21530, ONIVA05G10990, ONIVA01G12180, ONIVA01G11260, ONIVA07G26930, EPlONIG00000001571, ONIVA09G17160, ONIVA09G07350, ONIVA09G01890, ONIVA09G18990, ONIVA06G28070,
ONIVA06G13780, EPlONIG00000000025, EPlONIG00000001451, ONIVA03G13760, ONIVA07G15490, ONIVA03G04400, ONIVA03G37630, EPlONIG00000001628, ONIVA01G17060, EPlONIG00000001397, ONIVA07G27070, ONIVA09G12540, ONIVA03G36280, ONIVA02G27780, ONIVA03G18510, ONIVA11G04740, ONIVA02G10180, ONIVA10G18490, EPlONIG00000000772, ONIVA10G20550, ONIVA05G01880, ONIVA06G09180, ONIVA01G05700, ONIVA07G11020, ONIVA05G20480,
ONIVA05G04500, ONIVA02G12440, ONIVA06G26690, ONIVA07G19100, ONIVA04G02420, ONIVA10G11520, ONIVA06G02050, EPlONIG00000001071, ONIVA03G07960, EPlONIG00000001515, ONIVA12G16830, ONIVA12G00840, EPlONIG00000000938, ONIVA02G06060, EPlONIG00000001027, EPlONIG00000000507, EPlONIG00000000391, ONIVA01G02690, EPlONIG00000001385, ONIVA02G21330, ONIVA01G31860, ONIVA09G13610, ONIVA08G17360, ONIVA02G24840, ONIVA06G29470,
ONIVA03G06600, ONIVA03G08150, ONIVA08G16300, ONIVA02G05940, ONIVA01G02000, ONIVA12G10170, ONIVA03G34440, ONIVA10G08350, ONIVA01G44930, ONIVA05G26300, ONIVA03G36350, ONIVA09G04060, EPlONIG00000000200, ONIVA05G18650, ONIVA03G07630, EPlONIG00000001452, ONIVA01G07420, EPlONIG00000001046, ONIVA10G16490, ONIVA10G19810, EPlONIG00000000418, ONIVA06G10700, EPlONIG00000001128, ONIVA02G35920, EPlONIG00000000461,
ONIVA10G17280, ONIVA02G10650, ONIVA06G15780, ONIVA06G22400, ONIVA02G38210, ONIVA01G35880, ONIVA06G01740
